DTTP biosynthesis in Arminella tubonensis

Class: Pyrimidine metabolism. Proteins placed by automatic annotation (unreviewed entries).

Member: thymidylate synthase (EC 2.1.1.45). Genes: thyA (CPY51_11905, A0A2W4CTE9)
  dUMP + (6R)-5,10-methylene-5,6,7,8-tetrahydrofolate = 7,8-dihydrofolate + dTMP [RHEA:12104]
